A KEGG organism pathway
Organism: Reinekea forsetii (Prokaryotes > Bacteria > other Gammaproteobacteria > Reinekea)
The steps and any description are KEGG's general ones. This genome's genes are matched to them by orthology.

[Reactions]
- Demethylphosphinothricin => N-Acetyldemethylphosphinothricin. Demethylphosphinothricin + Acetyl-CoA <=> N-Acetyldemethylphosphinothricin + CoA (R08871, EC 2.3.1.183). Catalysed by phosphinothricin acetyltransferase: REIFOR_00005.
- L-Phosphinothricin => N-Acetylphosphinothricin. Acetyl-CoA + L-Phosphinothricin <=> CoA + N-Acetylphosphinothricin (R08938, EC 2.3.1.183). Catalysed by phosphinothricin acetyltransferase: REIFOR_00005.
- Methylphosphonate => alpha-D-Ribose 1-methylphosphonate 5-triphosphate. ATP + Methylphosphonate <=> alpha-D-Ribose 1-methylphosphonate 5-triphosphate + Adenine (R10185, EC 2.7.8.37). Catalysed by alpha-D-ribose 1-methylphosphonate 5-triphosphate synthase subunit PhnL: phnL (REIFOR_00566); alpha-D-ribose 1-methylphosphonate 5-triphosphate synthase subunit PhnI: phnI (REIFOR_00563); alpha-D-ribose 1-methylphosphonate 5-triphosphate synthase subunit PhnH: phnH (REIFOR_00562); alpha-D-ribose 1-methylphosphonate 5-triphosphate synthase subunit PhnG: phnG (REIFOR_00561).
- alpha-D-Ribose 1-methylphosphonate 5-triphosphate => alpha-D-Ribose 1-methylphosphonate 5-phosphate. alpha-D-Ribose 1-methylphosphonate 5-triphosphate + H2O <=> alpha-D-Ribose 1-methylphosphonate 5-phosphate + Diphosphate (R10186, EC 3.6.1.63). Catalysed by alpha-D-ribose 1-methylphosphonate 5-triphosphate diphosphatase: phnM (REIFOR_00567).
- alpha-D-Ribose 1-methylphosphonate 5-phosphate => Methane + alpha-D-Ribose 1,2-cyclic phosphate 5-phosphate. alpha-D-Ribose 1-methylphosphonate 5-phosphate + S-Adenosyl-L-methionine + Reduced acceptor <=> alpha-D-Ribose 1,2-cyclic phosphate 5-phosphate + Methane + L-Methionine + 5'-Deoxyadenosine + Acceptor (R10204, EC 4.7.1.1). Catalysed by alpha-D-ribose 1-methylphosphonate 5-phosphate C-P lyase: phnJ (REIFOR_00564).
- alpha-D-Ribose 1,2-cyclic phosphate 5-phosphate => D-Ribose 1,5-bisphosphate. alpha-D-Ribose 1,2-cyclic phosphate 5-phosphate + H2O <=> D-Ribose 1,5-bisphosphate (R10205, EC 3.1.4.55). Catalysed by phosphoribosyl 1,2-cyclic phosphate phosphodiesterase: REIFOR_00569.

This pathway is Phosphonate and phosphinate metabolism - Reinekea forsetii.
KEGG pathway rfo00440
Class: Metabolism > Metabolism of other amino acids
